# D-Amino acid metabolism - Yamadazyma tenuis
KEGG pathway cten00470
Organism: Yamadazyma tenuis (Eukaryotes > Fungi > Ascomycetes > Pichiomycetes)
Derived from the reference map by orthology, which does not show that the pathway is active here.
Class: Metabolism > Metabolism of other amino acids

Reactions:
* cis-4-Hydroxy-D-proline => 1-Pyrroline-4-hydroxy-2-carboxylate. cis-4-Hydroxy-D-proline + Oxygen <=> 1-Pyrroline-4-hydroxy-2-carboxylate + Hydrogen peroxide (R04221, EC 1.4.3.3). Catalysed by D-amino-acid oxidase: IFG3 (18248977), PSN45_003643 (18248986), PSN45_003652 (90982105).
* D-Arginine => D-Ornithine. D-Arginine + H2O <=> D-Ornithine + Urea (R02458, EC 3.5.3.10). Catalysed by guanidinobutyrase / D-arginase: PSN45_001769 (18248344).
* D-Ornithine => 5-Amino-2-oxopentanoic acid. D-Ornithine + H2O + Oxygen <=> 5-Amino-2-oxopentanoic acid + Ammonia + Hydrogen peroxide (R02457, EC 1.4.3.3). Catalysed by D-amino-acid oxidase: IFG3, PSN45_003643, PSN45_003652.
* D-Arginine => 5-Guanidino-2-oxopentanoate. D-Arginine + H2O + Oxygen <=> 5-Guanidino-2-oxopentanoate + Ammonia + Hydrogen peroxide (R02923, EC 1.4.3.3). Catalysed by D-amino-acid oxidase: IFG3, PSN45_003643, PSN45_003652.
* D-Serine <=> Pyruvate. D-Serine <=> Pyruvate + Ammonia (R00221, EC 4.3.1.18). Catalysed by D-serine ammonia-lyase: PSN45_002892 (18246413).
* D-Phenylalanine => N-Acetyl-D-phenylalanine. Acetyl-CoA + D-Phenylalanine <=> CoA + N-Acetyl-D-phenylalanine (R03903, EC 2.3.1.36). Catalysed by D-amino-acid N-acetyltransferase: HPA2 (18245739), HPA3_1 (18246551).
* D-Proline => 1-Pyrroline-2-carboxylate. D-Proline + Oxygen <=> 1-Pyrroline-2-carboxylate + Hydrogen peroxide (R02894, EC 1.4.3.3). Catalysed by D-amino-acid oxidase: IFG3, PSN45_003643, PSN45_003652.
